Pregnancy-Induced Hypertension
Mus musculus, Rat Genome Database disease ontology annotations

A condition in pregnant women with elevated systolic (>140 mm Hg) and diastolic (>90 mm Hg) blood pressure on at least two occasions 6 h apart. HYPERTENSION complicates 8-10% of all pregnancies, generally after 20 weeks of gestation. Gestational hypertension can be divided into several broad categories according to the complexity and associated symptoms, such as EDEMA; PROTEINURIA; SEIZURES; abnormalities in BLOOD COAGULATION and liver functions.

Identifier: DOID:9001650
Synonyms: gestational hypertension; PIH; Pregnancy Transient Hypertension
Parent terms: is a hypertension; is a Pregnancy Complications
Child terms with annotated genes: pre-eclampsia (171)
Evidence codes: ISO sequence orthology

Genes annotated directly (12):
- Ace (angiotensin I converting enzyme): ISO PMID:17977916
- Ace2 (angiotensin converting enzyme 2): ISO PMID:17977916
- Agt (angiotensinogen): ISO PMID:17977916
- Edn1 (endothelin 1): ISO PMID:19730395
- Gpx3 (glutathione peroxidase 3): ISO PMID:8244188
- Hmox1 (heme oxygenase 1): treatment, ISO PMID:21383306
- Hp (haptoglobin): ISO from CTD PMID:16597321
- Kmt2e (lysine (K)-specific methyltransferase 2E): ISO from ClinVar PMID:25741868
- Nos3 (nitric oxide synthase 3, endothelial cell): ISO from CTD PMID:11745998
- Rbp4 (retinol binding protein 4, plasma): ISO PMID:19708176
- Tfpi (tissue factor pathway inhibitor): ISO PMID:26104991
- Tnf (tumor necrosis factor): treatment, ISO PMID:18981324

Shown not to apply (1):
- Edn1 : no association, ISO PMID:11593097

Further genes annotated to more specific terms (161):
Acvr1, Acvr2b, Adamts13, Add1, Ahsp, Akr1c18, Alb, Alkbh5, Anxa5, Apela, Apex1, Arhgap45, Arid1a, Asb4, Asxl3, Atp2b1, Atp2b2, Atp2b3, Atp2b4, C3, Calb1, Ccl5, Ccn3, Cd274, Cd40,
Cd40lg, Cd46, Cdkn1c, Cebpa, Chi3l1, Clu, Cmklr1, Col4a2, Comt, Corin, Cp, Crebbp, Cst3, Cubn, Cyp11b2, Cyp24a1, Cyp27b1, Cyp2j6, Cyp2j9, Cyp2r1, Dab2ip, Ddah2, Dnah8, Ebag9, Ebi3,
Edn2, Eed, Eef1a2, Eif3d, Eng, Entpd1, Epas1, Ephx1, Erap1, Erbb2, Esr2, F2, F2r, F3, F5, Fabp4, Fas, Fasl, Flt1, Gamt, Gata2, Gatm, Gc, Gnas, Gpx1,
Gpx4, Gsn, Gstp1, H19, H2-Ab1, H2-Q1, Hfe, Hif1a, Hnf1a, Hsd11b1, Icam1, Ido1, Il1rn, Il6, Inhba, Iscu, Itga4, Itgam, Itpr1, Itpr2, Itpr3, Kcnn4, Kiss1, Lcn2, Lep,
Lepr, Lnpep, Mbd5, Mir126a, Mir144, Mir148a, Mir152, Mir155, Mir15b, Mir193a, Mir204, Mir210, Mir216a, Mir25, Mir296, Mir32, Mir335, Mir423, Mir668, Mmp2, Mmp9, Notch2, Nr1h3, Nsd1, Ogg1,
Pdcd1, Pde5a, Pecam1, Peg10, Pgf, Plaur, Pml, Pparg, Proc, Ptgs1, Ptpn2, Rarres2, Ren1, Robo1, Robo4, Ryr1, Ryr2, Ryr3, S100g, Scnn1a, Serpine1, Serpinf2, Slc12a2, Slc2a1, Sos1,
Stox1, Tbck, Timp1, Tlr3, Tlr4, Tnfrsf1b, Trpv5, Trpv6, Uts2, Vdr, Vegfa
